One subsystem of EMBL GEMs Croceitalea dokdonensis DOKDO 023, a genome-scale metabolic model of Croceitalea dokdonensis DOKDO 023: 8 reactions and 7 genes.
The model file names no subsystems; reactions are grouped by the subsystem or pathway that their identifiers have in BiGG, VMH, KEGG or MetaCyc, so a group may be only a fragment of its pathway.

1. Acetyl-CoA synthetase, EC 6.2.1.1
   Acetate + ATP + CoA -> Acetyl-CoA + AMP + Diphosphate  (cytosol)
   Genes: WP_054557960.1

2. Acetaldehyde dehydrogenase (acetylating), EC 1.2.1.10
   Acetaldehyde + CoA + NAD+ <-> Acetyl-CoA + H+ + NADH  (cytosol)
   Genes: WP_083467647.1

3. Aldose reductase (acetol)
   Acetol + H+ + NADPH -> (S)-Propane-1,2-diol + NADP+  (cytosol)

4. D-lactate dehydrogenase, EC 1.1.1.28
   D-Lactate + NAD+ <-> H+ + NADH + Pyruvate  (cytosol)
   Genes: WP_054558892.1

5. Pyruvate formate lyase, EC 2.3.1.54
   CoA + Pyruvate -> Acetyl-CoA + Formate  (cytosol)
   Genes: WP_054557398.1 or (WP_054557398.1 and WP_054557399.1)

6. Sodium transport out via ABC system, EC 3.6.3.15, 3.6.3.7
   ATP [cytosol] + H2O [cytosol] + Sodium [cytosol] -> ADP [cytosol] + H+ [cytosol] + Phosphate [cytosol] + Sodium [extracellular space]
   Genes: WP_054559651.1 and WP_054559652.1

7. Alcohol dehydrogenase  reverse rxn  acetaldehyde   ethanol, EC 1.1.1.71
   Acetaldehyde + H+ + NADH -> Ethanol + NAD+  (cytosol)
   Genes: WP_083467647.1

8. Alcohol dehydrogenase (ethanol), EC 1.1.1.71
   Ethanol + NAD+ <-> Acetaldehyde + H+ + NADH  (cytosol)
   Genes: WP_083467647.1

Genes: WP_083467647.1, WP_054557960.1, WP_054558892.1, WP_054559651.1, WP_054559652.1, WP_054557398.1, WP_054557399.1

Subsystem: Pyruvate metabolism